Formaldehyde degradation in Symmachiella dynata

Class: One-carbon metabolism. Proteins placed by automatic annotation (unreviewed entries).

Sub-pathway: formate from formaldehyde (H(4)MPT route)
Step 3 of 5: methenyltetrahydromethanopterin cyclohydrolase (EC 3.5.4.27). Genes: mch (Mal52_18780, A0A517ZLP4)
  5,10-methenyl-5,6,7,8-tetrahydromethanopterin + H2O = N(5)-formyl-5,6,7,8-tetrahydromethanopterin + H(+) [RHEA:19053]
Step 4 of 5: formylmethanofuran--tetrahydromethanopterin N-formyltransferase (EC 2.3.1.101). Genes: fhcD (Mal52_51090, A0A517ZVS9)
  N-formylmethanofuran + 5,6,7,8-tetrahydromethanopterin + H(+) = N(5)-formyl-5,6,7,8-tetrahydromethanopterin + methanofuran [RHEA:18061]
